Organism: Canis familiaris

Inferred computationally, by protein orthology, from the curated human pathway; names of forms and residue numbers follow that pathway's proteins.

Steps (the source gives no order; links and order are inferred where one step's product is used by another):

Step 1. VKORC1 inhibitors binds VKORC1 dimer
Reaction: VKORC1 inhibitors [cytosol] + VKORC1 dimer [endoplasmic reticulum membrane] -> VKORC1 inhibitors:VKORC1 dimer [endoplasmic reticulum membrane]
Where:
  VKORC1 inhibitors = any of dicumarol, phenindione, phenprocoumon, warfarin, acenocoumarol
  dicumarol = dicumarol [Guide to Pharmacology:6808]
  phenindione = phenindione [Guide to Pharmacology:6838]
  phenprocoumon = phenprocoumon [Guide to Pharmacology:6839]
  warfarin = warfarin [Guide to Pharmacology:6853]
  acenocoumarol = acenocoumarol [Guide to Pharmacology:9015]
  VKORC1 dimer = complex of 2 VKORC1
  VKORC1 inhibitors:VKORC1 dimer = complex of VKORC1 inhibitors, VKORC1 dimer
References, PMID: 3370190, 27941861, 4091996, 12060134, 22315269, 25639072, 23919835, 27918545, 646989, 24455237, 15743920
Next: step 2

Step 2. MK4 epoxide => MK4
Reaction: 2 H+ + MK4 epoxide -> MK4
Takes place in: endoplasmic reticulum lumen
Enzyme or catalyst: VKORC1 dimer [endoplasmic reticulum membrane], vitamin-K-epoxide reductase (warfarin-sensitive) activity (EC 1.17.4.4)
Inhibitors (-): VKORC1 inhibitors:VKORC1 dimer [endoplasmic reticulum membrane]
Where:
  MK4 epoxide = 2,3-epoxymenatetrenone
  MK4 = menaquinone-4
References, PMID: 3932474, 14765195, 14765194, 14765176
Follows, from another pathway: GGCX gamma-carboxylates 3D-F9(29-461) (pro-factor IX); GGCX gamma-carboxylates F7(21-466) (pro-factor VII); GGCX gamma-carboxylates 3D-F10(32-179) (pro-factor X light chain); GGCX gamma-carboxylates F2(25-622) (pro-prothrombin); GGCX gamma-carboxylates 3D-PROC(33-197) (pro-protein C light chain); GGCX gamma-carboxylates PROS1(25-676) (pro-protein S); GGCX gamma-carboxylates BGLAP(24-100) (pro-osteocalcin)
Leads on, in another pathway, to: GGCX gamma-carboxylates BGLAP(24-100) (pro-osteocalcin); GGCX gamma-carboxylates 3D-PROC(33-197) (pro-protein C light chain); GGCX gamma-carboxylates F2(25-622) (pro-prothrombin); GGCX gamma-carboxylates PROS1(25-676) (pro-protein S); GGCX gamma-carboxylates 3D-F9(29-461) (pro-factor IX); GGCX gamma-carboxylates F7(21-466) (pro-factor VII); GGCX gamma-carboxylates 3D-F10(32-179) (pro-factor X light chain)

Step 3. UBIA1D prenylates menadione to form MK4 (vitamin K hydroquinone)
Reaction: menadione + GGPP -> PPi + MK4
Takes place in: endoplasmic reticulum lumen
Enzyme or catalyst: UBIAD1 [endoplasmic reticulum membrane], prenyltransferase activity (EC 2.5.1)
Where:
  GGPP = geranylgeranyl diphosphate(3-)
References, PMID: 25874989, 20953171, 24085302, 25742604
Leads on, in another pathway, to: GGCX gamma-carboxylates BGLAP(24-100) (pro-osteocalcin); GGCX gamma-carboxylates 3D-PROC(33-197) (pro-protein C light chain); GGCX gamma-carboxylates F2(25-622) (pro-prothrombin); GGCX gamma-carboxylates PROS1(25-676) (pro-protein S); GGCX gamma-carboxylates 3D-F9(29-461) (pro-factor IX); GGCX gamma-carboxylates F7(21-466) (pro-factor VII); GGCX gamma-carboxylates 3D-F10(32-179) (pro-factor X light chain)

Step 4. MK4 epoxide => MK4
Reaction: 2 H+ + MK4 epoxide -> MK4
Takes place in: endoplasmic reticulum lumen
Enzyme or catalyst: VKORC1L1 [endoplasmic reticulum membrane], vitamin-K-epoxide reductase (warfarin-sensitive) activity (EC 1.17.4.4)
References, PMID: 23928358, 24532791, 21367861

Genes (3): UBIAD1, VKORC1, VKORC1L1

These steps make up the pathway: Metabolism of vitamin K
Reactome R-CFA-6806664; GO: vitamin K metabolic process (GO:0042373)

Parent pathway: Metabolism of fat-soluble vitamins

References, PMID: 23928358, 25753038, 24085302, 24532791, 9845520, 22516726, 24489112